External stimuli response > pathogen > pattern-triggered immunity (PTI) network > bacterial elicitor response > FLS2-BAK1 flagellin receptor complex
Acer truncatum, MapMan bin assignment (PLAZA 5.0)

Identifier: 26.9.1.1.1
Parent bin: External stimuli response > pathogen > pattern-triggered immunity (PTI) network > bacterial elicitor response
Child terms with annotated genes: External stimuli response > pathogen > pattern-triggered immunity (PTI) network > bacterial elicitor response > FLS2-BAK1 flagellin receptor complex > co-receptor kinase component (BAK1) (5); External stimuli response > pathogen > pattern-triggered immunity (PTI) network > bacterial elicitor response > FLS2-BAK1 flagellin receptor complex > dynamically associated protein kinase (BIK1) (3)

External stimuli response > pathogen > pattern-triggered immunity (PTI) network > bacterial elicitor response > FLS2-BAK1 flagellin receptor complex > co-receptor kinase component (BAK1) (5):
- Atru.chr6.1440
- Atru.chr6.930
- Atru.chr6.929
- Atru.chr4.397
- Atru.chr13.1888

External stimuli response > pathogen > pattern-triggered immunity (PTI) network > bacterial elicitor response > FLS2-BAK1 flagellin receptor complex > dynamically associated protein kinase (BIK1) (3):
Atru.chr3.3924 Atru.chr8.1980 Atru.chr12.443
